L-lysine biosynthesis via DAP pathway in Aeromicrobium chenweiae

Class: Amino-acid biosynthesis. Proteins placed by automatic annotation (unreviewed entries).

Sub-pathway: (S)-tetrahydrodipicolinate from L-aspartate
Step 1 of 4: aspartate kinase (EC 2.7.2.4). Genes: C3E78_01315 (A0A2S0WI03)
  L-aspartate + ATP = 4-phospho-L-aspartate + ADP [RHEA:23776]
Step 2 of 4: aspartate-semialdehyde dehydrogenase (EC 1.2.1.11). Genes: asd (C3E78_01320, A0A2S0WIB0)
  L-aspartate 4-semialdehyde + phosphate + NADP(+) = 4-phospho-L-aspartate + NADPH + H(+) [RHEA:24284]
Step 3 of 4: 4-hydroxy-tetrahydrodipicolinate synthase (EC 4.3.3.7). Genes: dapA (C3E78_11285, A0A2S0WN46)
  L-aspartate 4-semialdehyde + pyruvate = (2S,4S)-4-hydroxy-2,3,4,5-tetrahydrodipicolinate + H2O + H(+) [RHEA:34171]
Step 4 of 4: 4-hydroxy-tetrahydrodipicolinate reductase (EC 1.17.1.8). Genes: dapB (C3E78_11340, A0A2S0WN56)
  (S)-2,3,4,5-tetrahydrodipicolinate + NADP(+) + H2O = (2S,4S)-4-hydroxy-2,3,4,5-tetrahydrodipicolinate + NADPH + H(+) [RHEA:35331]
  (S)-2,3,4,5-tetrahydrodipicolinate + NAD(+) + H2O = (2S,4S)-4-hydroxy-2,3,4,5-tetrahydrodipicolinate + NADH + H(+) [RHEA:35323]

Sub-pathway: LL-2,6-diaminopimelate from (S)-tetrahydrodipicolinate (succinylase route)
Step 1 of 3: 2,3,4,5-tetrahydropyridine-2,6-dicarboxylate N-succinyltransferase (EC 2.3.1.117). Genes: dapD (C3E78_12915, A0A2S0WP61)
  (S)-2,3,4,5-tetrahydrodipicolinate + succinyl-CoA + H2O = (S)-2-succinylamino-6-oxoheptanedioate + CoA [RHEA:17325]

Sub-pathway: DL-2,6-diaminopimelate from LL-2,6-diaminopimelate
Step 1 of 1: diaminopimelate epimerase (EC 5.1.1.7). Genes: dapF (C3E78_11080, A0A2S0WN52)
  (2S,6S)-2,6-diaminopimelate = meso-2,6-diaminopimelate [RHEA:15393]

Sub-pathway: L-lysine from DL-2,6-diaminopimelate
Step 1 of 1: diaminopimelate decarboxylase (EC 4.1.1.20). Genes: lysA (C3E78_12550, A0A2S0WNP6)
  meso-2,6-diaminopimelate + H(+) = L-lysine + CO2 [RHEA:15101]
